L-lysine biosynthesis via AAA pathway in Lachancea meyersii CBS 8951

Class: Amino-acid biosynthesis. Proteins placed by automatic annotation (unreviewed entries).

Sub-pathway: L-alpha-aminoadipate from 2-oxoglutarate
Step 1 of 5: homocitrate synthase (EC 2.3.3.14). Genes: LAME_0B05864G (A0A1G4IVY2), LAME_0H07536G (A0A1G4KFG5)
  acetyl-CoA + 2-oxoglutarate + H2O = (2R)-homocitrate + CoA + H(+) [RHEA:12929]
Step 3 of 5: homoaconitate hydratase (EC 4.2.1.36). Genes: LAME_0D08460G (A0A1G4JAH2)
  (2R,3S)-homoisocitrate = cis-homoaconitate + H2O [RHEA:15485]

Sub-pathway: L-lysine from L-alpha-aminoadipate (fungal route)
Step 1 of 3: L-aminoadipate-semialdehyde dehydrogenase (EC 1.2.1.31); L-2-aminoadipate reductase (EC 1.2.1.95). Genes: LAME_0E05446G (A0A1G4JI44)
  (S)-2-amino-6-oxohexanoate + NAD(+) + H2O = L-2-aminoadipate + NADH + 2 H(+) [RHEA:12308]
  (S)-2-amino-6-oxohexanoate + NADP(+) + H2O = L-2-aminoadipate + NADPH + 2 H(+) [RHEA:12304]
  (S)-2-amino-6-oxohexanoate + AMP + diphosphate + NADP(+) = L-2-aminoadipate + NADPH + ATP + H(+) [RHEA:46936]
Step 3 of 3: saccharopine dehydrogenase (NAD(+), L-lysine-forming) (EC 1.5.1.7). Genes: LAME_0E00386G (A0A1G4JEC1)
  L-saccharopine + NAD(+) + H2O = L-lysine + 2-oxoglutarate + NADH + H(+) [RHEA:12440]
